One subsystem of EMBL GEMs Aminomonas paucivorans DSM 12260, a genome-scale metabolic model of Aminomonas paucivorans DSM 12260: 6 reactions and 6 genes.
The model file names no subsystems; reactions are grouped by the subsystem or pathway that their identifiers have in BiGG, VMH, KEGG or MetaCyc, so a group may be only a fragment of its pathway.

- L-Alanine + H2O + Nicotinamide adenine dinucleotide -> H+ + Nicotinamide adenine dinucleotide - reduced + Ammonium + Pyruvate in the cytosol. L-alanine dehydrogenase (EC 1.4.1.1), encoded by WP_006301225.1.
- ATP + Coenzyme A + 4-Hydroxyphenylacetate -> AMP + Diphosphate + 4 Hydroxyphenylacetyl CoA C29H42N7O18P3S in the cytosol. Phenylacetate-CoA ligase (hydroxyphenylacetate) (EC 6.2.1.-), encoded by WP_006300374.1 or WP_006301948.1.
- ATP + Coenzyme A + Indole 3 acetate -> AMP + Diphosphate + S-2-(indol-3-yl)acetyl-CoA in the cytosol. Phenylacetate-CoA ligase (indoleacetate), encoded by WP_006300374.1 or WP_006301948.1.
- Glyceraldehyde 3-phosphate + L-Glutamine + Alpha-D-Ribose 5-phosphate -> L-Glutamate + H+ + 3 H2O + Phosphate + Pyridoxal 5'-phosphate in the cytosol. Pyridoxal-5-phosphate synthase, encoded by WP_006301360.1 and WP_006301361.1.
- N2-Acetyl-L-ornithine + L-Glutamate <-> N-Acetyl-L-glutamate + Ornithine in the cytosol. Ornithine transacetylase (EC 2.3.1.35), encoded by WP_006299700.1.
- L-Homoserine + O-Phospho-L-serine -> O-Phospho-L-homoserine + L-Serine in the cytosol. Phosphoserine:homoserine phosphotransferase, no gene assigned.

Genes: WP_006301225.1, WP_006299700.1, WP_006300374.1, WP_006301948.1, WP_006301360.1, WP_006301361.1

Subsystem: Amino Acid Metabolism